RNA processing > RNA modification > histidine-tRNA maturation > histidine-tRNA guanylyltransferase (ICA)
Setaria viridis, MapMan bin assignment (PLAZA 5.0)

Identifier: 16.5.10.1
Parent bin: RNA processing > RNA modification > histidine-tRNA maturation

Genes assigned to this bin (1):
- LOC117849962 (tRNA(His) guanylyltransferase 1)
